# Cell wall organisation > cellulose > cellulose synthase complex (CSC) > secondary cell wall CSC

Organism: Cucumis sativus L.
Source: MapMan bin assignment (PLAZA 5.0)

Cell wall organisation > cellulose > cellulose synthase complex (CSC) > secondary cell wall CSC > regulatory protein (TED) (2):
CsaV3_7G024950 CsaV3_6G030980

Identifier: 21.1.1.5
Parent bin: Cell wall organisation > cellulose > cellulose synthase complex (CSC)
Child terms with annotated genes: Cell wall organisation > cellulose > cellulose synthase complex (CSC) > secondary cell wall CSC > regulatory protein (TED) (2)
